# Protein homeostasis > proteolysis > metallopeptidase activities

Organism: Oryza brachyantha
Source: MapMan bin assignment (PLAZA 5.0)

Protein homeostasis > proteolysis > metallopeptidase activities > M3-class metalloprotease (3):
OB02G45150, LOC102721983, LOC102717808

Protein homeostasis > proteolysis > metallopeptidase activities > M8-class metalloprotease (Leishmanolysin) (1):
- LOC102704227 (leishmanolysin homolog)

Protein homeostasis > proteolysis > metallopeptidase activities > M10-class metalloprotease (Matrixin) (4):
LOC102717743 LOC102718240 LOC102718027 OB06G18330

Protein homeostasis > proteolysis > metallopeptidase activities > M16 families (5):
- LOC102700359 (insulin-degrading enzyme-like 1, peroxisomal)
- LOC102701684 (zinc protease PQQL-like)
- LOC102709753 (insulin-degrading enzyme-like 1, peroxisomal)
- LOC102715651 (nardilysin-like)
- LOC102720094 (insulin-degrading enzyme-like 1, peroxisomal)

Protein homeostasis > proteolysis > metallopeptidase activities > M48 families (3):
LOC102713600 OB02G38620 LOC102701607

Protein homeostasis > proteolysis > metallopeptidase activities > aminopeptidase activities (24):
OB01G29320, OB07G16550, OB07G16570, LOC102709866, LOC102716748, OB04G31760, OB03G47290, OB12G26290, OB08G16300, LOC102711578, LOC102718428, OB09G14820, OB02G42580, LOC102711738, OB07G21660, LOC102713154, OB02G17890, OB07G16560, LOC102708784, LOC102711339, LOC102705375, OB12G19120, LOC102720888, OB08G30640

Protein homeostasis > proteolysis > metallopeptidase activities > carboxypeptidase activities (9):
- LOC102707934 (carboxypeptidase A1)
- LOC102708289 (probable glutamate carboxypeptidase LAMP1)
- LOC102710013 (endoplasmic reticulum metallopeptidase 1)
- LOC102711905 (endoplasmic reticulum metallopeptidase 1)
- LOC102715673 (carboxypeptidase SOL1)
- OB01G39290
- OB01G39300
- OB01G39430
- OB03G43780

Protein homeostasis > proteolysis > metallopeptidase activities > FtsH endopeptidase activities (10):
LOC102706486, LOC102706852, LOC102709233, LOC102712121, LOC102714435, OB01G29990, OB01G45660, OB02G33310, OB05G26750, OB06G35700

Identifier: 19.4.5
Parent bin: Protein homeostasis > proteolysis
Child terms with annotated genes: Protein homeostasis > proteolysis > metallopeptidase activities > M3-class metalloprotease (3); Protein homeostasis > proteolysis > metallopeptidase activities > M8-class metalloprotease (Leishmanolysin) (1); Protein homeostasis > proteolysis > metallopeptidase activities > M10-class metalloprotease (Matrixin) (4); Protein homeostasis > proteolysis > metallopeptidase activities > M16 families (5); Protein homeostasis > proteolysis > metallopeptidase activities > M48 families (3); Protein homeostasis > proteolysis > metallopeptidase activities > aminopeptidase activities (24); Protein homeostasis > proteolysis > metallopeptidase activities > carboxypeptidase activities (9); Protein homeostasis > proteolysis > metallopeptidase activities > FtsH endopeptidase activities (10)
